# Redox homeostasis > glutathione-based redox regulation > glutathione S-transferase activities > class phi glutathione S-transferase

Organism: Helianthus annuus
Source: MapMan bin assignment (PLAZA 5.0)

Genes assigned to this bin (13):
- HanXRQChr01g0001711
- HanXRQChr01g0001721
- HanXRQChr01g0001731
- HanXRQChr01g0015391
- HanXRQChr04g0118071
- HanXRQChr04g0118081
- HanXRQChr04g0118091
- HanXRQChr04g0118201
- HanXRQChr04g0118211
- HanXRQChr04g0118231
- HanXRQChr05g0145711
- HanXRQChr06g0163911
- HanXRQChr15g0480091

Identifier: 10.3.3.4
Parent bin: Redox homeostasis > glutathione-based redox regulation > glutathione S-transferase activities
